# Starch and sucrose metabolism - Rhodobacter capsulatus
KEGG pathway rcp00500
Organism: Rhodobacter capsulatus (Prokaryotes > Bacteria > Alphaproteobacteria > Rhodobacter)
Genes are placed on KEGG's reference pathway by orthology. The organism may not use every step.
Class: Metabolism > Carbohydrate metabolism

## Glycogen biosynthesis, glucose-1P => glycogen/starch (module M00854, complete in this genome)
1) D-Glucose 1-phosphate => UDP-glucose. UTP + D-Glucose 1-phosphate <=> Diphosphate + UDP-glucose (R00289, EC 2.7.7.9). Catalysed by UTP--glucose-1-phosphate uridylyltransferase: galU (RCAP_rcc00125).
2) UDP-glucose => Amylose. Reaction R00292. No gene is listed for this step.
3) From the substrate of step 1: D-Glucose 1-phosphate => ADP-glucose. ATP + D-Glucose 1-phosphate <=> Diphosphate + ADP-glucose (R00948, EC 2.7.7.27). Catalysed by glucose-1-phosphate adenylyltransferase: glgC (RCAP_rcc01840).
4) ADP-glucose => Amylose. ADP-glucose + Amylose <=> ADP + Amylose (R02421, EC 2.4.1.21). Catalysed by starch synthase: glgA (RCAP_rcc01839).
5) Amylose <=> Starch (R02110, EC 2.4.1.18). Catalysed by 1,4-alpha-glucan branching enzyme: glgB (RCAP_rcc01841).

## Glycogen degradation, glycogen => glucose-6P (module M00855, partly present)
1) Starch => D-Glucose 1-phosphate. Starch + Orthophosphate <=> Amylose + D-Glucose 1-phosphate (R02111, EC 2.4.1.1). Catalysed by glycogen phosphorylase: glgP (RCAP_rcc01842).
2) D-Glucose 1-phosphate <=> D-Glucose 6-phosphate (R08639, EC 5.4.2.2). Catalysed by phosphoglucomutase: pgm (RCAP_rcc01837).

## Further reactions
* Starch => Maltodextrin. Starch + n H2O <=> (n+1) Maltodextrin (R11261, EC 3.2.1.68). Catalysed by isoamylase: glgX (RCAP_rcc01838).
* D-Glucose 1-phosphate => CDP-glucose. CTP + D-Glucose 1-phosphate <=> Diphosphate + CDP-glucose (R00956, EC 2.7.7.33). Catalysed by glucose-1-phosphate cytidylyltransferase: rfbF (RCAP_rcp00021).
* D-Glucose => D-Glucose 6-phosphate. ATP + D-Glucose <=> ADP + D-Glucose 6-phosphate (R00299, EC 2.7.1.2). Catalysed by glucokinase: glk (RCAP_rcc01768).
* D-Glucose 6-phosphate <=> D-Fructose 6-phosphate (R00771, EC 5.3.1.9). Catalysed by glucose-6-phosphate isomerase: pgi (RCAP_rcc02406).
* Cellobiose => D-Glucose. Cellobiose + H2O <=> 2 D-Glucose (R00306, EC 3.2.1.21). Catalysed by beta-glucosidase: bglX (RCAP_rcc02421); beta-glucosidase: bglA (RCAP_rcc01769).
* Cellodextrin => Cellobiose + D-Glucose. Cellodextrin + (n-2) H2O <=> (n-2) D-Glucose + Cellobiose (R02887, EC 3.2.1.21). Catalysed by beta-glucosidase: bglX; beta-glucosidase: bglA.
* Maltose => D-Glucose. Maltose + H2O <=> 2 D-Glucose (R00028, EC 3.2.1.20). Catalysed by alpha-glucosidase: aglA (RCAP_rcc01774), RCAP_rcc01843.
* Sucrose => D-Glucose + D-Fructose. Sucrose + H2O <=> D-Fructose + D-Glucose (R00801, EC 3.2.1.20). Catalysed by alpha-glucosidase: aglA, RCAP_rcc01843.
* D-Fructose => D-Fructose 6-phosphate. ATP + D-Fructose <=> ADP + D-Fructose 6-phosphate (R00760, EC 2.7.1.4). Catalysed by fructokinase: cscK (RCAP_rcc02513).
* beta-D-Glucoside => D-Glucose. beta-D-Glucoside + H2O <=> D-Glucose + ROH (R03527, EC 3.2.1.21). Catalysed by beta-glucosidase: bglX; beta-glucosidase: bglA.

## Compounds on the reference map, across all species
UDP-glucose; D-Glucose; D-Fructose 6-phosphate; Sucrose; D-Glucose 6-phosphate; D-Fructose; D-Glucose 1-phosphate; Cellobiose; Maltose; Isomaltose; Starch; Dextran; GDP-glucose; ADP-glucose; CDP-glucose; beta-D-Glucose 1-phosphate; alpha,alpha'-Trehalose 6-phosphate; Amylose; Dextrin; Cellulose; beta-D-Glucoside; 1,3-beta-D-Glucan; Cyclomaltodextrin; alpha,alpha-Trehalose; alpha-D-Glucose 1,6-bisphosphate; Levanbiose; Cellodextrin; Maltodextrin; Sucrose 6'-phosphate; Maltose 6'-phosphate; (2,1-beta-D-Fructosyl)n; 6-Phospho-beta-D-glucosyl-(1,4)-D-glucose; 3-Ketosucrose; Levan; 1-alpha-D-[(1->4)-alpha-D-Glucosyl](n-1)-alpha-D-glucopyranoside; Sucrose 6-phosphate; alpha-Maltose 1-phosphate

## Modules complete in this genome
* Glycogen biosynthesis, glucose-1P => glycogen/starch (M00854)

## Related pathways
* Glycolysis / Gluconeogenesis; Mycolic acid biosynthesis; Amino sugar and nucleotide sugar metabolism
